Organism: Candidatus Scalindua japonica. Proteins placed by automatic annotation (unreviewed entries).

Sub-pathway: L-homoserine from L-aspartate
Step 1 of 3: aspartate kinase (EC 2.7.2.4). Genes: SCALIN_C27_0075 (A0A286U0S9)
  L-aspartate + ATP = 4-phospho-L-aspartate + ADP [RHEA:23776]
Step 2 of 3: aspartate-semialdehyde dehydrogenase (EC 1.2.1.11). Genes: asd (SCALIN_C35_0031, A0A286U384)
  L-aspartate 4-semialdehyde + phosphate + NADP(+) = 4-phospho-L-aspartate + NADPH + H(+) [RHEA:24284]

Pathway: L-methionine biosynthesis via de novo pathway (amino-acid biosynthesis) in Candidatus Scalindua japonica.
